CTP biosynthesis via de novo pathway in Amnimonas aquatica

Class: Pyrimidine metabolism. Proteins placed by automatic annotation (unreviewed entries).

Sub-pathway: UDP from UMP (UMPK route)
Step 1 of 1: UMP kinase (EC 2.7.4.22). Genes: pyrH (C5O18_00120, A0A2P6AVJ0)
  UMP + ATP = UDP + ADP [RHEA:24400]

Sub-pathway: CTP from UDP
Step 2 of 2: CTP synthase (glutamine hydrolyzing) (EC 6.3.4.2). Genes: pyrG (C5O18_05165, A0A2P6ASP5)
  UTP + L-glutamine + ATP + H2O = CTP + L-glutamate + ADP + phosphate + 2 H(+) [RHEA:26426]
  UTP + NH4(+) + ATP = CTP + ADP + phosphate + 2 H(+) [RHEA:16597]
  L-glutamine + H2O = L-glutamate + NH4(+) [RHEA:15889]
